# Base excision repair - Thermosipho africanus
KEGG pathway taf03410
Organism: Thermosipho africanus (Prokaryotes > Bacteria > Thermotogota > Thermosipho)
Genes are placed on KEGG's reference pathway by orthology. The organism may not use every step.
Class: Genetic Information Processing > Replication and repair

Genes
- THA_589: nth endonuclease III [K10773; EC 3.2.2.-, 4.2.99.18]
- THA_392: uracil-DNA glycosylase [K21929; EC 3.2.2.27]
- THA_1718: DNA-(apurinic or apyrimidinic site) lyase 1 [K01151; EC 3.1.21.2]
- THA_211: DNA polymerase I [K02335; EC 2.7.7.7]
- THA_559: single-stranded DNA-specific exonuclease [K07462; EC 3.1.-.-]
- ligA (THA_1772): DNA ligase, NAD-dependent [K01972; EC 6.5.1.2]
